A KEGG organism pathway
Organism: Tatumella sp. TA1 (Prokaryotes > Bacteria > Enterobacteria > Tatumella)
Derived from the reference map by orthology, which does not show that the pathway is active here.
Only part of this genome's gene assignments is listed here.

## Reactions
L-Asparagine => L-Aspartate. L-Asparagine + H2O <=> L-Aspartate + Ammonia (R00485, EC 3.5.1.1). Catalysed by L-asparaginase: EFZ10_06875.

Name of this pathway: Cyanoamino acid metabolism - Tatumella sp. TA1
KEGG pathway tatu00460
Class: Metabolism > Metabolism of other amino acids
